# Phytohormones > gibberellin > perception and signal transduction

Organism: Arabidopsis thaliana
Source: MapMan bin assignment (Mercator4 X4, Ensembl Plants 39)

Phytohormones > gibberellin > perception and signal transduction > GID1-type receptor (1):
- GID1A (alpha/beta-Hydrolases superfamily protein)

Phytohormones > gibberellin > perception and signal transduction > DELLA-type signal transducer (4):
RGL2, RGL3, RGL1, RGA1

Phytohormones > gibberellin > perception and signal transduction > SLY-type signal transducer (2):
SLY1 SLY2

Identifier: 11.6.2
Parent bin: Phytohormones > gibberellin
Child terms with annotated genes: Phytohormones > gibberellin > perception and signal transduction > GID1-type receptor (1); Phytohormones > gibberellin > perception and signal transduction > DELLA-type signal transducer (4); Phytohormones > gibberellin > perception and signal transduction > SLY-type signal transducer (2)
